Pyridoxine 5'-phosphate biosynthesis in Aliivibrio salmonicida LFI1238

Class: Cofactor biosynthesis. Proteins placed by automatic annotation (unreviewed entries).

Sub-pathway: pyridoxine 5'-phosphate from D-erythrose 4-phosphate
Step 3 of 5: phosphoserine transaminase (EC 2.6.1.52). Genes: serC (VSAL_I2041, B6EHR4), serC (VSAL_I2078, B6EI26)
  4-(phosphooxy)-L-threonine + 2-oxoglutarate = (R)-3-hydroxy-2-oxo-4-phosphooxybutanoate + L-glutamate [RHEA:16573]
  O-phospho-L-serine + 2-oxoglutarate = 3-phosphooxypyruvate + L-glutamate [RHEA:14329]
Step 4 of 5: 4-hydroxythreonine-4-phosphate dehydrogenase (EC 1.1.1.262). Genes: pdxA (VSAL_I0369, B6EL49)
  4-(phosphooxy)-L-threonine + NAD(+) = 3-amino-2-oxopropyl phosphate + CO2 + NADH [RHEA:32275]
Step 5 of 5: pyridoxine 5'-phosphate synthase (EC 2.6.99.2). Genes: pdxJ (VSAL_I2522, B6EKM6)
  3-amino-2-oxopropyl phosphate + 1-deoxy-D-xylulose 5-phosphate = pyridoxine 5'-phosphate + phosphate + 2 H2O + H(+) [RHEA:15265]
